Phospholipid metabolism in Campylobacter armoricus

Class: Lipid metabolism. Proteins placed by automatic annotation (unreviewed entries).

Member: acyl phosphate:glycerol-3-phosphate acyltransferase (EC 2.3.1.275). Genes: plsY (CARM_0143, A0A7L5I3C0)
  an acyl phosphate + sn-glycerol 3-phosphate = a 1-acyl-sn-glycero-3-phosphate + phosphate [RHEA:34075]
Member: phosphate acyltransferase (EC 2.3.1.274). Genes: plsX (CARM_1364, A0A7L5IM10)
  a fatty acyl-[ACP] + phosphate = an acyl phosphate + holo-[ACP] [RHEA:42292]
